Organism: Cucumis sativus
Source: MapMan bin assignment (MapMan store resource 536)

Genes assigned to this bin (2):
- csav3_3g023200
- csav3_ung104770

MapMan bin: Protein homeostasis > ubiquitin-proteasome system > ubiquitin-fold protein conjugation > UFM conjugation > substrate adaptor protein (DDRGK1)
Identifier: 19.2.2.6.5
Parent bin: Protein homeostasis > ubiquitin-proteasome system > ubiquitin-fold protein conjugation > UFM conjugation
